L-methionine biosynthesis via de novo pathway in Pedobacter steynii

Class: Amino-acid biosynthesis. Proteins placed by automatic annotation (unreviewed entries).

Sub-pathway: L-homoserine from L-aspartate
Step 1 of 3: aspartate kinase (EC 2.7.2.4). Genes: BFS30_17650 (A0A1D7QJI4), BFS30_20330 (A0A1D7QKU9), SAMN05421820_102511 (A0A1G9P1R4), SAMN05421820_11477 (A0A1H0J540)
  L-aspartate + ATP = 4-phospho-L-aspartate + ADP [RHEA:23776]
Step 1 of 3: aspartate kinase (EC 2.7.2.4); homoserine dehydrogenase (EC 1.1.1.3). Genes: BFS30_07280 (A0A1D7QE81), SAMN05421820_105280 (A0A1G9WVA8)
  L-aspartate + ATP = 4-phospho-L-aspartate + ADP [RHEA:23776]
  L-homoserine + NAD(+) = L-aspartate 4-semialdehyde + NADH + H(+) [RHEA:15757]
  L-homoserine + NADP(+) = L-aspartate 4-semialdehyde + NADPH + H(+) [RHEA:15761]
Step 2 of 3: aspartate-semialdehyde dehydrogenase (EC 1.2.1.11). Genes: asd (BFS30_08010, A0A1D7QES8), asd (SAMN05421820_105428, A0A1G9XAI1)
  L-aspartate 4-semialdehyde + phosphate + NADP(+) = 4-phospho-L-aspartate + NADPH + H(+) [RHEA:24284]
Step 3 of 3: homoserine dehydrogenase (EC 1.1.1.3). Genes: BFS30_26540 (A0A1D7QP42), SAMN05421820_101370 (A0A1G9JVR3)
  L-homoserine + NADP(+) = L-aspartate 4-semialdehyde + NADPH + H(+) [RHEA:15761]

Sub-pathway: L-methionine from L-homocysteine (MetE route)
Step 1 of 1: 5-methyltetrahydropteroyltriglutamate--homocysteine S-methyltransferase (EC 2.1.1.14). Genes: metE (BFS30_18825, A0A1D7QK31), metE (SAMN05421820_107406, A0A1H0BHA9), metE (SAMN05421820_10846, A0A1H0C880)
  5-methyltetrahydropteroyltri-L-glutamate + L-homocysteine = tetrahydropteroyltri-L-glutamate + L-methionine [RHEA:21196]

Sub-pathway: L-methionine from L-homocysteine (MetH route)
Step 1 of 1: methionine synthase (EC 2.1.1.13). Genes: BFS30_07305 (A0A1D7QE69), SAMN05421820_105285 (A0A1G9WUX4)
  (6S)-5-methyl-5,6,7,8-tetrahydrofolate + L-homocysteine = (6S)-5,6,7,8-tetrahydrofolate + L-methionine [RHEA:11172]

Sub-pathway: O-acetyl-L-homoserine from L-homoserine
Step 1 of 1: homoserine O-acetyltransferase (EC 2.3.1.31). Genes: metXA (BFS30_26535, A0A1D7QP00), metXA (SAMN05421820_101371, A0A1G9JUA7)
  L-homoserine + acetyl-CoA = O-acetyl-L-homoserine + CoA [RHEA:13701]
